EMBL GEMs Micromonospora narathiwatensis DSM 45248: Sulfur metabolism
Organism: Micromonospora narathiwatensis DSM 45248
8 reactions and 4 genes.
The model file names no subsystems; reactions are grouped by the subsystem or pathway that their identifiers have in BiGG, VMH, KEGG or MetaCyc, so a group may be only a fragment of its pathway.

1. FMNH2 dependent monooxygenase (FDMOtau)
   Reduced FMN + O2 + Taurine => Aminoacetaldehyde + FMN + H+ + H2O + Sulfite  (cytosol)
   Genes: WP_091193278.1

2. Aminoacetaldehyde oxidation (ALDD31)
   Aminoacetaldehyde + H2O + NAD+ => Glycine + 2 H+ + NADH  (cytosol)
   Genes: WP_091201352.1

3. Sulfite reductase (ferredoxin dependent) (SULR3)
   8 H+ + Sulfite + 3 Ferredoxin (reduced form 4:2) => 3 H2O + Hydrogen sulfide + 3 Ferredoxin (oxidized form 4:2)  (cytosol)

4. Sulfite reductase (NADPH2) (SULRi), EC 1.8.1.2
   5 H+ + 3 NADPH + Sulfite => 3 H2O + Hydrogen sulfide + 3 NADP+  (cytosol)

5. MSHAMID
   H2O + Bimane conjugated mycothiol (mtb) => 1D-myo-inositol 2-deoxy-D-glucopyranoside + Acetyl-cystine-bimane  (cytosol)
   Genes: WP_091201292.1

6. Mycothiol synthase (MSHS)
   Acetyl-CoA + Cys-1D-myo-inositol 2-deoxy-D-glucopyranoside => CoA + Mycothiol (reduced)  (cytosol)
   Genes: WP_091198688.1

7. Metanesulfonate reductase  NADPH2 (MSULR), EC 1.8.2.2
   3 H2O + 3 NADP+ + Methanethiol <=> 4 H+ + Methanesulfonate + 3 NADPH  (cytosol)

8. PAPSSH, EC 3.6.2.2
   H2O + 3'-Phosphoadenylyl sulfate => 2 H+ + Adenosine 3',5'-bisphosphate + Sulfate  (cytosol)